A KEGG organism pathway
Organism: Symbiopectobacterium purcellii (Prokaryotes > Bacteria > Enterobacteria > Symbiopectobacterium)
Genes are placed on KEGG's reference pathway by orthology. The organism may not use every step.

Reaction sequence 1
1. Phosphatidate => CDP-diacylglycerol. CTP + Phosphatidate <=> Diphosphate + CDP-diacylglycerol (R01799, EC 2.7.7.41). Catalysed by phosphatidate cytidylyltransferase: cdsA (K6K13_19060), K6K13_04870.
2. CDP-diacylglycerol => Phosphatidylserine. CDP-diacylglycerol + L-Serine <=> CMP + Phosphatidylserine (R01800, EC 2.7.8.8). Catalysed by CDP-diacylglycerol---serine O-phosphatidyltransferase: pssA (K6K13_16745).
3. Phosphatidylserine => Phosphatidylethanolamine. Phosphatidylserine <=> Phosphatidylethanolamine + CO2 (R02055, EC 4.1.1.65). Catalysed by phosphatidylserine decarboxylase: asd (K6K13_05035).

Further reactions
* 1,2-Diacyl-sn-glycerol => Phosphatidate. ATP + 1,2-Diacyl-sn-glycerol <=> ADP + Phosphatidate (R02240, EC 2.7.1.107). Catalysed by diacylglycerol kinase (ATP): K6K13_02195.
* sn-Glycero-3-phosphocholine => sn-Glycerol 3-phosphate + Choline. sn-Glycero-3-phosphocholine + H2O <=> Choline + sn-Glycerol 3-phosphate (R01030, EC 3.1.4.46). Catalysed by glycerophosphoryl diester phosphodiesterase: ugpQ (K6K13_00625).
* sn-Glycerol 3-phosphate <=> Glycerone phosphate. sn-Glycerol 3-phosphate + NAD+ <=> Glycerone phosphate + NADH + H+ (R00842, EC 1.1.1.94). Catalysed by glycerol-3-phosphate dehydrogenase (NAD(P)+): gpsA (K6K13_20120).
* 1-Acyl-sn-glycerol 3-phosphate => Phosphatidate. Phosphatidate + CoA <=> 1-Acyl-sn-glycerol 3-phosphate + Acyl-CoA (R02241, EC 2.3.1.51). Catalysed by 1-acyl-sn-glycerol-3-phosphate acyltransferase: K6K13_01550.
* sn-Glycerol 3-phosphate <=> Glycerone phosphate. sn-Glycerol 3-phosphate + NADP+ <=> Glycerone phosphate + NADPH + H+ (R00844, EC 1.1.1.94). Catalysed by glycerol-3-phosphate dehydrogenase (NAD(P)+): gpsA.
* sn-Glycerol 3-phosphate <=> Glycerone phosphate. sn-Glycerol 3-phosphate + FAD <=> Glycerone phosphate + FADH2 (R00848, EC 1.1.5.3). Catalysed by glycerol-3-phosphate dehydrogenase: glpD (K6K13_21850), glpA (K6K13_22005); glycerol-3-phosphate dehydrogenase subunit B: glpB (K6K13_22000); glycerol-3-phosphate dehydrogenase subunit C: glpC (K6K13_21995).
* sn-Glycerol 3-phosphate => 1-Acyl-sn-glycerol 3-phosphate. sn-Glycerol 3-phosphate + Acyl-CoA <=> 1-Acyl-sn-glycerol 3-phosphate + CoA (R00851, EC 2.3.1.15). Catalysed by glycerol-3-phosphate O-acyltransferase: plsB (K6K13_02190).
* sn-Glycerol 3-phosphate => 1-Acyl-sn-glycerol 3-phosphate. Acyl phosphate + sn-Glycerol 3-phosphate <=> 1-Acyl-sn-glycerol 3-phosphate + Orthophosphate (R12241, EC 2.3.1.275). Catalysed by acyl phosphate:glycerol-3-phosphate acyltransferase: plsY (K6K13_17145).
* Ethanolamine <=> Acetaldehyde. Ethanolamine <=> Acetaldehyde + Ammonia (R00749, EC 4.3.1.7). Catalysed by ethanolamine ammonia-lyase large subunit: K6K13_14085; ethanolamine ammonia-lyase small subunit: eutC (K6K13_14080).
* sn-Glycero-3-phosphoethanolamine => Ethanolamine + sn-Glycerol 3-phosphate. sn-Glycero-3-phosphoethanolamine + H2O <=> Ethanolamine + sn-Glycerol 3-phosphate (R01470, EC 3.1.4.46). Catalysed by glycerophosphoryl diester phosphodiesterase: ugpQ.
* 2-Acyl-sn-glycero-3-phosphoethanolamine => Phosphatidylethanolamine. Acyl-[acyl-carrier protein] + 2-Acyl-sn-glycero-3-phosphoethanolamine <=> Acyl-carrier protein + Phosphatidylethanolamine (R04864, EC 2.3.1.40). Catalysed by acyl-[acyl-carrier-protein]-phospholipid O-acyltransferase / long-chain-fatty-acid--[acyl-carrier-protein] ligase: aas (K6K13_17430).
* CDP-diacylglycerol => Phosphatidylglycerophosphate. CDP-diacylglycerol + sn-Glycerol 3-phosphate <=> CMP + Phosphatidylglycerophosphate (R01801, EC 2.7.8.5). Catalysed by CDP-diacylglycerol---glycerol-3-phosphate 3-phosphatidyltransferase: pgsA (K6K13_13560).
* Phosphatidylglycerophosphate => Phosphatidylglycerol. Phosphatidylglycerophosphate + H2O <=> Phosphatidylglycerol + Orthophosphate (R02029, EC 3.1.3.27). Catalysed by phosphatidylglycerophosphatase A: pgpA (K6K13_18435); phosphatidylglycerophosphatase B: pgpB (K6K13_09050); phosphatidylglycerophosphatase C: yfhb (K6K13_15445).
* Phosphatidylglycerol => Cardiolipin. 2 Phosphatidylglycerol <=> Cardiolipin + Glycerol (R07390, EC 2.7.8.-). Catalysed by cardiolipin synthase A/B: cls (K6K13_10300).

Other genes on the map
* pldB (K6K13_22020): lysophospholipase L2 [K01048; EC 3.1.1.5]

This pathway is Glycerophospholipid metabolism - Symbiopectobacterium purcellii.
KEGG pathway sym00564
Class: Metabolism > Lipid metabolism

Modules complete in this genome
* Phosphatidylethanolamine (PE) biosynthesis, PA => PS => PE (M00093)
